CTP biosynthesis via salvage pathway in Coxiella burnetii RSA 493

Class: Pyrimidine metabolism. Proteins placed by automatic annotation (unreviewed entries).

Sub-pathway: CTP from cytidine
Step 1 of 3: uridine/cytidine kinase (EC 2.7.1.48). Genes: udk (CBU_0872, Q83D69)
  uridine + ATP = UMP + ADP + H(+) [RHEA:16825]
  cytidine + ATP = CMP + ADP + H(+) [RHEA:24674]
